# D-Amino acid metabolism - Microbacterium sufflavum
KEGG pathway msuf00470
Organism: Microbacterium sufflavum (Prokaryotes > Bacteria > Actinomycetota > Microbacterium)
Derived from the reference map by orthology, which does not show that the pathway is active here.
Only part of this genome's gene assignments is listed here.
Class: Metabolism > Metabolism of other amino acids

[Reactions]
  D-Arginine => D-Ornithine. D-Arginine + H2O <=> D-Ornithine + Urea (R02458, EC 3.5.3.10). Catalysed by guanidinobutyrase / D-arginase: speB (KV394_04010).
  L-Alanine <=> D-Alanine (R00401, EC 5.1.1.1). Catalysed by alanine racemase: alr (KV394_06795).
  D-Glutamine => D-Glutamate. D-Glutamine + H2O <=> D-Glutamate + Ammonia (R01579, EC 3.5.1.2). Catalysed by glutaminase: glsA (KV394_11075); phosphoribosylformylglycinamidine synthase subunit PurQ / glutaminase: purQ (KV394_07190).
  D-Glutamate => UDP-N-acetylmuramoyl-L-alanyl-D-glutamate. ATP + UDP-N-acetylmuramoyl-L-alanine + D-Glutamate <=> ADP + Orthophosphate + UDP-N-acetylmuramoyl-L-alanyl-D-glutamate (R02783, EC 6.3.2.9). Catalysed by UDP-N-acetylmuramoylalanine--D-glutamate ligase: murD (KV394_15750).
  L-Glutamate <=> D-Glutamate (R00260, EC 5.1.1.3). Catalysed by glutamate racemase: murI (KV394_16495).
  LL-2,6-Diaminoheptanedioate <=> meso-2,6-Diaminoheptanedioate (R02735, EC 5.1.1.7). Catalysed by diaminopimelate epimerase: dapF (KV394_12595).
  meso-2,6-Diaminoheptanedioate => L-Lysine. meso-2,6-Diaminoheptanedioate <=> L-Lysine + CO2 (R00451, EC 4.1.1.20). Catalysed by diaminopimelate decarboxylase: lysA (KV394_12065).
